One subsystem of EMBL GEMs Lewinella cohaerens DSM 23179, a genome-scale metabolic model of Lewinella cohaerens DSM 23179: 10 reactions and 12 genes.
The model file names no subsystems; reactions are grouped by the subsystem or pathway that their identifiers have in BiGG, VMH, KEGG or MetaCyc, so a group may be only a fragment of its pathway.

reaction | equation | compartment | EC | gene rule | PMID
Aconitase | Citrate ⇌ Isocitrate | cytosol | 4.2.1.3 | WP_020538622.1 | -
Isocitrate dehydrogenase (NADP) | Isocitrate + Nicotinamide adenine dinucleotide phosphate ⇌ 2-Oxoglutarate + CO2 + Nicotinamide adenine dinucleotide phosphate - reduced | cytosol | 1.1.1.42 | WP_020539635.1 | -
2-Oxogluterate dehydrogenase | 2-Oxoglutarate + Coenzyme A + Nicotinamide adenine dinucleotide → CO2 + Nicotinamide adenine dinucleotide - reduced + Succinyl-CoA | cytosol | 2.3.1.61 | WP_020535998.1 and WP_020536425.1 and WP_020538255.1 | -
Succinyl-CoA synthetase (ADP-forming) | ATP + Coenzyme A + Succinate ⇌ ADP + Phosphate + Succinyl-CoA | cytosol | 6.2.1.5 | WP_020534611.1 and WP_020534730.1 | -
2 oxoglutarate decarboxylase | 2-Oxoglutarate + H+ → CO2 + Succinic semialdehyde | cytosol | 4.1.1.71 | WP_020538255.1 | -
Oxoglutarate dehydrogenase (dihydrolipoamide S-succinyltransferase) | Coenzyme A + S Succinyldihydrolipoamide → Succinyl-CoA + Dihydrolipoamide | cytosol | 2.3.1.61 | WP_020535998.1 or WP_020538344.1 | -
Fumarase | Fumarate + H2O ⇌ L-Malate | cytosol | 4.2.1.2 | WP_020536049.1 | -
Malate dehydrogenase | L-Malate + Nicotinamide adenine dinucleotide ⇌ H+ + Nicotinamide adenine dinucleotide - reduced + Oxaloacetate | cytosol | 1.1.1.37 | WP_020537508.1 or WP_020537819.1 | -
Malate dehydrogenase (ubiquinone 8 as acceptor) | L-Malate + Ubiquinone-8 → Oxaloacetate + Ubiquinol-8 | cytosol | - | WP_020536697.1 | -
Malate dehydrogenase (menaquinone 8 as acceptor) | L-Malate + Menaquinone 8 → Menaquinol 8 + Oxaloacetate | cytosol | - | WP_020536697.1 | -

Genes: WP_020538622.1, WP_020535998.1, WP_020538344.1, WP_020536425.1, WP_020538255.1, WP_020536049.1, WP_020539635.1, WP_020537508.1, WP_020537819.1, WP_020536697.1, WP_020534611.1, WP_020534730.1

Subsystem: Citric Acid Cycle